Phytoene biosynthesis in Catellatospora coxensis

Class: Carotenoid biosynthesis. Proteins placed by automatic annotation (unreviewed entries).

Other members. Genes: crtB_1 (Cco03nite_48670, A0A8J3KXJ4), crtB_2 (Cco03nite_73950, A0A8J3LDI1)
